UMP biosynthesis via salvage pathway in Desulfacinum hydrothermale DSM 13146

Class: Pyrimidine metabolism. Proteins placed by automatic annotation (unreviewed entries).

Sub-pathway: UMP from uracil
Step 1 of 1: uracil phosphoribosyltransferase (EC 2.4.2.9). Genes: upp (SAMN02746041_02167, A0A1W1XN80)
  UMP + diphosphate = 5-phospho-alpha-D-ribose 1-diphosphate + uracil [RHEA:13017]
